MapMan bin: RNA processing > RNA surveillance > exosome complex > associated co-factor activities > SUPERKILLER (SKI) regulation complex > associated EXO9 interaction GTPase (SKI7)
Species: Oryza brachyantha
Database: MapMan bin assignment (PLAZA 5.0)
Identifier: 16.4.1.2.6.4
Parent bin: RNA processing > RNA surveillance > exosome complex > associated co-factor activities > SUPERKILLER (SKI) regulation complex

Genes assigned to this bin (2):
- LOC102702748 (HBS1-like protein)
- OB04G36640
